A KEGG organism pathway
Organism: Drosophila virilis (Eukaryotes > Animals > Insects > Diptera)
The steps and any description are KEGG's general ones. This genome's genes are matched to them by orthology.

[Interactions and regulation (reference wiring, genes placed by orthology)]
  Key: -> activation, -| inhibition, => induced expression, =| repressed expression, --- binding, -+- dissociation, ..> indirect effect, -/- lost interaction, ... state change.
  Fadd -> Dredd
  Dredd -> Decay/Drice
  HtrA2 -| Diap2/Det
  Diap2/Det -| Decay/Drice
  Septin4 -| Diap2/Det
  wgn -> bsk (indirect effect)
  Debcl -| Buffy

[Genes]
  Fadd (6622474): fas-associated death domain protein [K02373]
  Dredd (6633308): caspase-8 [K04398; EC 3.4.22.61]
  Decay (6629984): caspase-3 [K04397; EC 3.4.22.60]
  Drice (6631267): caspase [K04397; EC 3.4.22.60]
  Cyt-c-d (6628445): cytochrome c-1 [K08738]
  Cyt-c-p (6628446): cytochrome c-2 [K08738]
  HtrA2 (6630732): serine protease HTRA2, mitochondrial [K08669; EC 3.4.21.108]
  Septin4 (6635604): septin-5 isoform X1 [K16943]
  Diap2 (6627156): death-associated inhibitor of apoptosis 2 [K16060]
  Det (6630494): baculoviral IAP repeat-containing protein 5 isoform X1 [K08731]
  wgn (6635496): tumor necrosis factor receptor superfamily member wengen [K16679]
  bsk (6627383): stress-activated protein kinase JNK [K04440; EC 2.7.11.24]
  Dcp-1 (6626077): caspase-1 isoform X1 [K20008; EC 3.4.22.-]
  Debcl (6626314): bcl-2-related ovarian killer protein homolog B [K02561]
  Buffy (6626313): bcl-2-related ovarian killer protein [K20017]
  grim (6624183): cell death protein Grim [K20018]
  rpr (6624201): cell death protein rpr [K20014]
  Atg6 (6635009): beclin-1-like protein [K08334]
  Bruce (6631142): baculoviral IAP repeat-containing protein 6 isoform X9 [K10586; EC 2.3.2.23]

Name of this pathway: Apoptosis - multiple species - Drosophila virilis
KEGG pathway dvi04215
Class: Cellular Processes > Cell growth and death
